Organism: Pedobacter miscanthi. Proteins placed by automatic annotation (unreviewed entries).

Member: mannonate dehydratase (EC 4.2.1.8). Genes: uxuA (DRW42_02285, A0A366LCV2)
  D-mannonate = 2-dehydro-3-deoxy-D-gluconate + H2O [RHEA:20097]
Member: glucuronate isomerase (EC 5.3.1.12). Genes: uxaC (DRW42_14700, A0A366KWZ7)
  aldehydo-D-galacturonate = keto-D-tagaturonate [RHEA:27702]
  D-glucuronate = D-fructuronate [RHEA:13049]

Pathway: pentose and glucuronate interconversion (carbohydrate metabolism) in Pedobacter miscanthi.
